Carbohydrate-active enzymes of one genome, by CAZy family (locus or protein name [GenBank protein]).
Glycoside Hydrolases (GH) in 19 proteins; GlycosylTransferases (GT) in 21 proteins; Carbohydrate Esterases (CE) in 1 proteins

GH1
  TUZN_1302 [AEA12778.1]
  TUZN_2005 (fragment) [AEA13463.1]
GH5
  TUZN_0393 [AEA11889.1]
GH12
  TUZN_1301 [AEA12777.1]
  TUZN_1431 [AEA12904.1]
GH13
  TUZN_1763 [AEA13224.1]
GH15
  TUZN_0955 [AEA12438.1]
GH31
  TUZN_1455 [AEA12927.1]
  TUZN_1762 [AEA13223.1]
GH36
  TUZN_1456 [AEA12928.1]
GH38
  TUZN_0130 [AEA11632.1]
GH57
  TUZN_0566 [AEA12060.1]
  TUZN_1724 [AEA13186.1]
  TUZN_1888 [AEA13348.1]
  TUZN_2154 [AEA13611.1]
GH77
  4-α-glucanotransferase (4αGT; TuαGT; TUZN_0346) [AEA11843.1]
GH116
  TUZN_0057 [AEA11562.1]
  TUZN_0133 [AEA11634.1]
  TUZN_1447 [AEA12920.1]
GT2
  TUZN_0022 [AEA11528.1]
  TUZN_0023 [AEA11529.1]
  TUZN_0347 [AEA11844.1]
  TUZN_1423 [AEA12896.1]
  TUZN_0009 [AEA11515.1]
  TUZN_1883 [AEA13343.1]
  TUZN_1993 [AEA13451.1]
GT4
  TUZN_0015 [AEA11521.1]
  TUZN_0016 [AEA11522.1]
  TUZN_0019 [AEA11525.1]
  TUZN_0021 [AEA11527.1]
  UDP-Glc: α-glucose α-glucosyltransferase / a,α-trehalose synthase / trehalose transferase (TreT; TuTreT; TUZN_0976) [AEA12458.1]
  TUZN_2227 [AEA13682.1]
  TUZN_0012 [AEA11518.1]
  TUZN_0796 [AEA12283.1]
  TUZN_2233 (probable fragment) [AEA13687.1]
GT5
  TUZN_2094 [AEA13551.1]
GT20
  TUZN_0840 (fragment) [AEA12326.1]
GT35
  TUZN_2157 [AEA13614.1]
GT66
  TUZN_0151 [AEA11651.1]
GTnc
  TUZN_0017 [AEA11523.1]
CE9
  TUZN_0131 [AEA11633.1]

Together, these records describe Thermoproteus uzoniensis 768-20.